Organism: Brassica napus
Source: MapMan bin assignment (PLAZA 5.0)

Genes assigned to this bin (12):
A02p06930, A03p11530, A04p22510, A05p15890, A05p15900, A06p20970, A10p16950, C02p12230, C03p13340, C03p70550, C04p21340, C04p58650

MapMan bin: Protein homeostasis > protein quality control > smallHsp holdase chaperone activities > class-C-I protein
Identifier: 19.1.8.1
Parent bin: Protein homeostasis > protein quality control > smallHsp holdase chaperone activities
